# Nucleotide metabolism > deoxynucleotides > salvage pathway > thymidylate kinase

Organism: Miscanthus sinensis
Source: MapMan bin assignment (PLAZA 5.0)

Genes assigned to this bin (2):
- Misin03G361700
- Misin04G374500

Identifier: 6.3.2.3
Parent bin: Nucleotide metabolism > deoxynucleotides > salvage pathway
